Pathway: Nitrogen metabolism - Lysinibacillus pakistanensis
KEGG pathway lpak00910
Organism: Lysinibacillus pakistanensis (Prokaryotes > Bacteria > Bacilli > Lysinibacillus)
Projected from a reference pathway through KEGG orthologs, so not all of it need apply to this organism.
Class: Metabolism > Energy metabolism

## Reactions
  Ammonia => L-Glutamine. ATP + L-Glutamate + Ammonia <=> ADP + Orthophosphate + L-Glutamine (R00253, EC 6.3.1.2). Catalysed by glutamine synthetase: glnA (GDS87_05925), glnA (GDS87_06345).
  L-Glutamate <=> Ammonia. L-Glutamate + NAD+ + H2O <=> 2-Oxoglutarate + Ammonia + NADH + H+ (R00243, EC 1.4.1.2). Catalysed by glutamate dehydrogenase: GDS87_18915.
  L-Glutamate <=> Ammonia. L-Glutamate + NADP+ + H2O <=> 2-Oxoglutarate + Ammonia + NADPH + H+ (R00248, EC 1.4.1.4). Catalysed by glutamate dehydrogenase (NADP+): GDS87_08815.
  CO2 => HCO3-. HCO3- + H+ <=> CO2 + H2O (R10092, EC 4.2.1.1). Catalysed by carbonic anhydrase: GDS87_20875; carbonic anhydrase: GDS87_18465.
  2-Nitropropane => Nitrite. Ethylnitronate + Oxygen + Reduced FMN <=> Acetaldehyde + Nitrite + FMN + H2O (R00025, EC 1.13.12.16). Catalysed by nitronate monooxygenase: GDS87_11040, GDS87_15270.
